A KEGG organism pathway
Organism: Kaistella sp. 97-N-M2 (Prokaryotes > Bacteria > Bacteroidota > Kaistella)
Genes are placed on KEGG's reference pathway by orthology. The organism may not use every step.
Only part of this genome's gene assignments is listed here.

## Reactions
  Chloroacetaldehyde => Chloroacetic acid. Chloroacetaldehyde + NAD+ + H2O <=> Chloroacetic acid + NADH + H+ (R05286, EC 1.2.1.3). Catalysed by aldehyde dehydrogenase (NAD+): L0B70_08390.
  trans-3-Chloroallyl aldehyde => trans-3-Chloroacrylic acid. trans-3-Chloroallyl aldehyde + H2O <=> trans-3-Chloroacrylic acid + 2 H+ (R05237, EC 1.2.1.3). Catalysed by aldehyde dehydrogenase (NAD+): L0B70_08390.
  cis-3-Chloroallyl aldehyde => cis-3-Chloroacrylic acid. cis-3-Chloroallyl aldehyde + H2O <=> cis-3-Chloroacrylic acid + 2 H+ (R05238, EC 1.2.1.3). Catalysed by aldehyde dehydrogenase (NAD+): L0B70_08390.

Name of this pathway: Chloroalkane and chloroalkene degradation - Kaistella sp. 97-N-M2
KEGG pathway kaq00625
Class: Metabolism > Xenobiotics biodegradation and metabolism
